Organism: Mesobacillus jeotgali SBJS01, genome GCF_014856545.2 (Bacilli); 1 of 11 orthologous groups of one pathway present.

- EccE, Type VII secretion system protein EccE (COG6050): FOF60_RS05225 (WP_192473814.1, 116 aa)
Not found in this genome: EccA (COG1223), EccB (COG6049), EccC (COG6062), EspE (COG6052), EspF (COG6053), EspG (COG6054), EspH (COG6055), EspJ (COG6056), EspK (COG6057), EssA (COG6051)

Pathway or system: Type VII secretion system.
